Protein homeostasis > ubiquitin-proteasome system > 26S proteasome > 20S core particle > beta-type components > component beta type-1
Physcomitrium patens, MapMan bin assignment (MapMan store resource 542)

Identifier: 19.2.5.1.2.1
Parent bin: Protein homeostasis > ubiquitin-proteasome system > 26S proteasome > 20S core particle > beta-type components

Genes assigned to this bin (1):
- pp3c18_17380v3.1
